MapMan bin: DNA damage response > homologous recombination repair (HR) > Smc5-Smc6 complex > NSE1-NSE3-NSE4 subcomplex > ubiquitin ligase component NSE1
Species: Erigeron canadensis
Database: MapMan bin assignment (PLAZA 5.0)
Identifier: 14.3.6.2.2
Parent bin: DNA damage response > homologous recombination repair (HR) > Smc5-Smc6 complex > NSE1-NSE3-NSE4 subcomplex

Genes assigned to this bin (1):
- ECA248G0004
